Ligand: GPC4
Organism: Pan troglodytes

Receptors in cell-cell communication lists:
LRRTM4: listed by ConnectomeDB2025; inferred from the human pair; PMID 23911103
PTPRS: listed by ConnectomeDB2025; inferred from the human pair; PMID 29934346